# Sulfur relay system - Pseudomonas wenzhouensis
KEGG pathway pwz04122
Organism: Pseudomonas wenzhouensis (Prokaryotes > Bacteria > other Gammaproteobacteria > Pseudomonas)
Derived from the reference map by orthology, which does not show that the pathway is active here.
Class: Genetic Information Processing > Folding, sorting and degradation

Ubiquitin and ubiquitin-like proteins (Ubls) are signalling messengers that control many cellular functions, such as cell proliferation, apoptosis, and DNA repair. It is suggested that Ub-protein modification evolved from prokaryotic sulfurtransfer systems. Molybdenum cofactor (Moco) and thiamin are sulfur-containing cofactors whose biosynthesis includes a key sulfur transfer step that uses unique sulfur carrier proteins, MoaD and ThiS. Ubiquitin, MoaD, and ThiS are all structurally related proteins whose C-termini are activated through adenylation by homologous E1-like enzymes. s2T biosynthesis may share similar chemistry with Moco and thiamin synthesis. In Saccharomyces cerevisiae, Urm1 and Uba4 function as part of a ubl protein conjugation system, though they have sequence homology to bacterial sulfur-transfer enzymes and the ability to function in sulfur transfer.

Interactions and regulation (reference wiring, genes placed by orthology):
- J7655_15775 [iscS] activates J7655_03125 [TST]/J7655_10885 [TST]/J7655_12880 [TST].
- J7655_15775 [iscS] activates tusA/J7655_07920 [tusA].
- tusA/J7655_07920 [tusA] activates tusD.
- tusD activates tusC and J7655_11115 [tusE].
- J7655_11115 [tusE] activates mnmA by binding.
- J7655_04710 [moaD] binds J7655_04820 [moeB].
- J7655_04710 [moaD] activates moaE.
- J7655_15775 [iscS] activates J7655_04820 [moeB].
- tusB activates tusC.
- J7655_15775 [iscS] activates thiI.

Genes:
- J7655_15775: IscS subfamily cysteine desulfurase [K04487; EC 2.8.1.7]
- J7655_03125: sulfurtransferase [K01011; EC 2.8.1.1, 2.8.1.2]
- J7655_10885: sulfurtransferase [K01011; EC 2.8.1.1, 2.8.1.2]
- J7655_12880: sulfurtransferase [K01011; EC 2.8.1.1, 2.8.1.2]
- J7655_07920: sulfurtransferase TusA family protein [K04085; EC 2.8.1.-]
- tusA (J7655_09300): sulfurtransferase TusA [K04085; EC 2.8.1.-]
- tusB (J7655_11110): sulfurtransferase complex subunit TusB [K07237]
- tusC (J7655_11105): sulfurtransferase complex subunit TusC [K07236]
- tusD (J7655_11100): sulfurtransferase complex subunit TusD [K07235; EC 2.8.1.-]
- J7655_11115: TusE/DsrC/DsvC family sulfur relay protein [K11179; EC 2.8.1.-]
- mnmA (J7655_11210): tRNA 2-thiouridine(34) synthase MnmA [K00566; EC 2.8.1.13]
- moaE (J7655_04715): molybdopterin synthase catalytic subunit MoaE [K03635; EC 2.8.1.12]
- moaA (J7655_08995): GTP 3',8-cyclase MoaA [K03639; EC 4.1.99.22]
- J7655_04710: MoaD/ThiS family protein [K03636]
- J7655_04820: molybdopterin-synthase adenylyltransferase MoeB [K21029; EC 2.7.7.80]
- moaC (J7655_04705): cyclic pyranopterin monophosphate synthase MoaC [K03637; EC 4.6.1.17]
- moaB (J7655_12980): molybdenum cofactor biosynthesis protein B [K03638; EC 2.7.7.75]
- thiI (J7655_19585): tRNA 4-thiouridine(8) synthase ThiI [K03151; EC 2.8.1.4]
- thiS (J7655_19715): sulfur carrier protein ThiS [K03154]
